# Chromatin organisation > post-translational histone modification > histone acetylation > NuA4 histone acetyltransferase complex > module shared with NuA4/SWR1 complexes > recruitment factor component SWC4

Organism: Capsicum annuum
Source: MapMan bin assignment (PLAZA 5.0)

Genes assigned to this bin (1):
- CAN.G293.4

Identifier: 12.3.1.1.5.3
Parent bin: Chromatin organisation > post-translational histone modification > histone acetylation > NuA4 histone acetyltransferase complex > module shared with NuA4/SWR1 complexes
